Organism: Phyllobacterium myrsinacearum. Proteins placed by automatic annotation (unreviewed entries).

Member. Genes: C5750_16040 (A0A2S9JHD7), FHW16_002759 (A0A839EGE9)
  apo-[aryl-carrier protein] + CoA = holo-[aryl-carrier protein] + adenosine 3',5'-bisphosphate + H(+) [RHEA:48404]
  apo-[peptidyl-carrier protein] + CoA = holo-[peptidyl-carrier protein] + adenosine 3',5'-bisphosphate + H(+) [RHEA:46228]

Pathway: enterobactin biosynthesis (siderophore biosynthesis) in Phyllobacterium myrsinacearum.
